One subsystem of Gut microbiome atlas model msp_1069, a genome-scale metabolic model of unclassified Clostridiales 2 (metagenomic species pangenome msp_1069): 9 reactions.
The model file names no subsystems; reactions are grouped by the subsystem or pathway that their identifiers have in BiGG, VMH, KEGG or MetaCyc, so a group may be only a fragment of its pathway.

1. N6-Acetyl-LL-2,6-diaminoheptanedioate amidohydrolase, EC 3.5.1.47
   H2O + N-acetyl-LL-2,6-diaminopimelate => Acetate + LL-2,6-Diaminopimelate  (cytosol)

2. LL-2,6-Diaminoheptanedioate 2-epimerase, EC 5.1.1.7
   LL-2,6-Diaminopimelate <=> meso-2,6-Diaminopimelate  (cytosol)

3. UDP-N-acetylmuramoyl-L-alanyl-D-glutamate:meso-2,6-, EC 6.3.2.13
   ATP + meso-2,6-Diaminopimelate + UDP-N-acetylmuramoyl-L-alanyl-D-glutamate => ADP + Phosphate + H+ + UDP-N-acetylmuramoyl-L-alanyl-D-gamma-glutamyl-meso-2-6-diaminopimelate  (cytosol)

4. UDP-N-acetylmuramoyl-L-alanyl-D-glutamyl-meso-2,6-, EC 6.3.2.10, 6.3.2.15
   ATP + Ala-Ala + UDP-N-acetylmuramoyl-L-alanyl-D-gamma-glutamyl-meso-2-6-diaminopimelate => ADP + Phosphate + H+ + UDP-N-acetylmuramoyl-L-alanyl-D-glutamyl-6-carboxy-L-lysyl-D-alanyl- D-alanine  (cytosol)

5. LL-2,6-diaminoheptanedioate:2-oxoglutarate aminotransferase, EC 2.6.1.83
   2-Oxoglutarate + LL-2,6-Diaminopimelate => H2O + L-Glutamate + H+ + tetrahydrodipicolinate  (cytosol)

6. Acetyl-L,L-diaminopimelate aminotransferase, EC 2.6.1.-
   2-Oxoglutarate + N-acetyl-LL-2,6-diaminopimelate <=> L-Glutamate + L-2-Acetamido-6-oxopimelate  (cytosol)

7. Acetyl-CoA:L-2,3,4,5-tetrahydrodipicolinate N2-acetyltransferase, EC 2.3.1.89
   H2O + Acetyl-CoA + tetrahydrodipicolinate <=> CoA + L-2-Acetamido-6-oxopimelate  (cytosol)

8. 2,3,4,5-Tetrahydrodipicolinate:NAD+ oxidoreductase, EC 1.3.1.26
   NAD + tetrahydrodipicolinate <=> NADH + H+ + Dihydrodipicolinate  (cytosol)

9. 2,3,4,5-Tetrahydrodipicolinate:NADP+ oxidoreductase, EC 1.3.1.26
   NADP + tetrahydrodipicolinate <=> NADPH + H+ + Dihydrodipicolinate  (cytosol)

Subsystem: Lysine biosynthesis